Solute transport > primary active transport > P-type ATPase superfamily
Lolium perenne, MapMan bin assignment (PLAZA 5.0)

Identifier: 24.1.2
Parent bin: Solute transport > primary active transport
Child terms with annotated genes: Solute transport > primary active transport > P-type ATPase superfamily > P1 family (8); Solute transport > primary active transport > P-type ATPase superfamily > P2 family (15); Solute transport > primary active transport > P-type ATPase superfamily > P3 family (9); Solute transport > primary active transport > P-type ATPase superfamily > P4 family (19); Solute transport > primary active transport > P-type ATPase superfamily > P5 family (1)

Solute transport > primary active transport > P-type ATPase superfamily > P1 family (8):
V3.Lp_chr2_0G18982, V3.Lp_chr4_0G25296, V3.Lp_chr6_0G19048, V3.Lp_chr6_0G4962, V3.Lp_chr6_0G6204, V3.Lp_chr7_0.1G11002, V3.Lp_chr7_0.1G11452, V3.Lp_chr7_0.1G4958

Solute transport > primary active transport > P-type ATPase superfamily > P2 family (15):
V3.Lp_chr1_0G1438, V3.Lp_chr1_0G16572, V3.Lp_chr2_0G20690, V3.Lp_chr2_0G6008, V3.Lp_chr3_0G23798, V3.Lp_chr4_0G19386, V3.Lp_chr4_0G24304, V3.Lp_chr4_0G6204, V3.Lp_chr4_0G9770, V3.Lp_chr5_0G15898, V3.Lp_chr5_0G8094, V3.Lp_chr6_0G3318, V3.Lp_chr7_0.1G3896, V3.Lp_chr7_0.1G9516, V3.Lp_scaffold_665G34

Solute transport > primary active transport > P-type ATPase superfamily > P3 family (9):
- V3.Lp_chr7_0.1G11946
- V3.Lp_chr2_0G10688
- V3.Lp_chr6_0G18660
- V3.Lp_chr7_0.1G1512
- V3.Lp_chr4_0G27888
- V3.Lp_chr7_0.1G6490
- V3.Lp_chr2_0G23042
- V3.Lp_chr4_0G25020
- V3.Lp_chr4_0G7960

Solute transport > primary active transport > P-type ATPase superfamily > P4 family (19):
- V3.Lp_chr1_0G142
- V3.Lp_chr1_0G15892
- V3.Lp_chr1_0G7074
- V3.Lp_chr2_0G14296
- V3.Lp_chr2_0G436
- V3.Lp_chr2_0G6742
- V3.Lp_chr3_0G10666
- V3.Lp_chr4_0G13746
- V3.Lp_chr4_0G21030
- V3.Lp_chr4_0G21346
- V3.Lp_chr4_0G21348
- V3.Lp_chr4_0G27734
- V3.Lp_chr4_0G27774
- V3.Lp_chr4_0G27778
- V3.Lp_chr5_0G18606
- V3.Lp_chr6_0G5056
- V3.Lp_chr7_0.1G3300
- V3.Lp_chr7_0.1G6084
- V3.Lp_chr7_0.1G9350

Solute transport > primary active transport > P-type ATPase superfamily > P5 family (1):
- V3.Lp_chr1_0G12868
